Organism: Terrihabitans soli IZ6, genome GCF_014191545.1 (Alphaproteobacteria); 3 of 24 orthologous groups of one pathway present.

- CysG, Uroporphyrinogen-III C-methyltransferase (COG0007; EC 2.1.1.107): IZ6_RS13015 (WP_222875474.1, 481 aa)
- CobT2, Cobalamin biosynthesis cobaltochelatase CobT subunit (COG4547; EC 6.6.1.2): IZ6_RS01580 (WP_222876282.1, 628 aa)
- PduO, Cob(II)alamin adenosyltransferase (COG2096; EC 2.5.1.17): IZ6_RS15050 (WP_222875849.1, 178 aa)
Not found in this genome: CobF (COG2243), CobJ (COG1010), CobM (COG2875), CobK (COG2099), CobL (COG2241), CobL (COG2242), CobH (COG2082), CobB (COG1797), CobN (COG1429), BtuR (COG2109), CobQ (COG1492), CbiB (COG1270), CobY (COG2266), CobU (COG2087), CobS (COG0368), CbiK (COG4822), SirB (COG2138), CbiG (COG2073), CbiD (COG1903), CobT (COG2038), CbiZ (COG1865)

Pathway or system: Cobalamine/B12 biosynthesis.
